coniferin metabolism

Organism: Oryza rufipogon
Source: OrufipogonCyc enzyme list, placed on PMN pathways by enzyme name (computationally predicted pathway/genome database)

Identifier: PWY-116
Pathway class: Lignin Biosynthesis; Phenylpropanoid Derivative Degradation
Evidence in the reference record: experimental
References: PMID 11042211, 10973093, 5593877, 4731963, 11430981, 15907484, 11960740, 14503002, 10430877, 14709025, 15986215, 7765617, 7724669, 10412914, 27355, 10853, 6210530, 15144378

Summary (from the reference record of this pathway):
General background: Glucosyltransferases as one subclass of glycosyltransferases are involved in the glucosylation of a broad variety of secondary plant metabolites, amongst them monolignols involved in the metabolic sequence of lignin biosynthesis. Modifying enzymes such as the multigene family of glucosyltransferases contribute to the plasticity of metabolism where corresponding products are either involved in a particular biosynthetic route or may act as gateways into different metabolic pathways [PMID 11042211] [PMID 10973093]. The presence and significance to lignification of glucosylated cinnamyl alcohols in the cambium of woody plants were emphasized several decades ago by Freudenberg [PMID 5593877]. Although glucosyltransferases in general may cover a broad substrate spectrum it has been demonstrated that certain glucosyltransferases exhibit a rather strict specificity towards their substrates [PMID 4731963] [PMID 11430981] [PMID 15907484]. Extensive research has revised the view about how the metabolic sequence for lignin formation proceeds in plants. It appears that the interconversion of lignin precursors may occur at varied points along the lignification pathway, along a preferred metabolic route, but most probably not at the phenylpropanoid acid stage [PMID 11960740] [PMID 14503002]. Furthermore, the ratio of guaiacyl to syringyl units can be modified at the level of CoA esters, cinnamyl aldehydes [PMID 10430877], cinnamyl alcohols [PMID 14709025] and monolignol glucosides. However, it is still a matter of debate whether and to what extent monomeric alcohol and aldehyde glucosides are involved in the in vivo lignin biosynthesis [PMID 11430981] [PMID 15986215] and more research is needed to address this issue. The CAGT activity obtained from seasonal harvests of cambium and developing xylem appeared synchronously with resumption of cambial cell-division activity and is, as its product coniferin, completely undetectable in dormant tissues. This link between cambial and enzymatic activity still remains to be demonstrated for the enzymatic counterpart of this pathway, the coniferin specific β-glucosidase [PMID 7765617] [PMID 7724669] [PMID 10412914] which liberates the aglycones and makes them available for the final assembly of lignin. The turnover of coniferin in pine seedlings has been measured with a half life in the order of 60 to 120 hr, but a quantitative correlation between coniferin turnover and lignification could not be established [PMID 27355]. Coniferin accumulation appears to be under hormonal control. The metabolization of exogenous coniferin in dependence on hormone supplements has been demonstrated in cell cultures of Pinus strobus cambium. A combination of auxin-cytokinin in the media quickly abolished exogenous applied coniferin whereas the control experiment (auxin and cytokinin alone) had no such effect. It was discussed that a defined ratio of auxin to cytokinin promotes coniferin hydrolysis as demonstrated in various plant tissues and that the varying ratio of this plant hormones throughout the cambial region may be the regulative principle for the observed spatial and temporal phenomenon of accumulation or disappearance of coniferin. Proof for the significance of exogenous and endogenous signals on the biosynthesis of phenylpropanoids and their derivatives is also the recently published accumulation of coniferin and syringin upon light induction in roots of Arabidopsis thaliana [PMID 15144378]. The reported coniferin accumulation is the result of a high-irradiance response (HIR) demonstrating the involvement of primary photoreceptors such as phytochrome and cryptochrome. About the pathway: The most prominent monolignol glucoside accumulating in a variety of plants is the 4-O-β-D-glucopyranoside of trans-coniferyl alcohol, i.e. coniferin. The enzyme catalyzing the formation of coniferin has been purified from different plant sources [PMID 10853] and appears to be most active in developing xylem of gymnosperms [PMID 6210530] [PMID 11430981]. The UDPG:coniferyl alcohol glucosyltransferase (CAGT) also glucosylates sinapyl alcohol with high efficiency in pine cambium and cell cultures of Forsythia and Rosa spec. [PMID 10853]. In addition, coniferyl and sinapyl aldehydes have been converted with comparable catalytic efficiency [PMID 6210530] [PMID 11430981] [PMID 10853] (monolignol glucosides biosynthesis). The coniferin specific β-glucosidase (and isomers thereof) was isolated from the differentiating xylem of pines and characterized with regard to biochemical and molecular features [PMID 7765617] [PMID 7724669] [PMID 10412914]. The β-glucosidase specifically acts on coniferin and syringin and has been shown to be exclusively localized to the differentiating xylem [PMID 7724669] supporting a potential role of the enzyme in the lignification process. The in vitro finding that coniferylaldehyde glucoside can be enzymatically derive from coniferin and that the aldehyde glucoside can be deglucosylated to yield coniferylaldehyde suggest an alternative pathway for coniferin to enter the monolignol biosynthetic route [PMID 15986215].

Reaction steps:
1. UDP-α-D-glucose + coniferyl alcohol => H+ + coniferin + UDP (EC 2.4.1.111; 2.4.1.111-RXN)
   enzyme: coniferyl alcohol glucosyltransferase, encoded by ORUFI01G24320, ORUFI01G26920, ORUFI01G26950
   follows step 2
2. H2O + coniferin => coniferyl alcohol + D-glucopyranose (EC 3.2.1.126; CONIFERIN-BETA-GLUCOSIDASE-RXN)
   enzyme: coniferin beta-glucosidase, encoded by ORUFI04G20070

Genes (4): ORUFI01G24320, ORUFI01G26920, ORUFI01G26950, ORUFI04G20070
